# Methanothermobacter wolfeii DSM 2970

Carbohydrate-active enzymes of this genome, by CAZy family (locus or protein name [GenBank protein]).
Taxonomy ID: 145261
Lineage: cellular organisms; Archaea; Methanobacteriati; Methanobacteriota; Methanomada group; Methanobacteria; Methanobacteriales; Methanobacteriaceae; Methanothermobacter
GlycosylTransferases (GT) in 28 proteins

GT2
  N5910_03780 [UXH32414.1]
  N5910_03850 [UXH32428.1]
  N5910_03980 [UXH32449.1]
  N5910_02925 [UXH32258.1]
  N5910_03775 [UXH32413.1]
  N5910_03965 [UXH32446.1]
  N5910_03110 [UXH32294.1]
GT2+GT1
  N5910_06455 [UXH31182.1]
GT4
  N5910_02935 [UXH32260.1]
  N5910_03795 [UXH32417.1]
  N5910_03975 [UXH32448.1]
  N5910_03115 [UXH32295.1]
  N5910_04325 [UXH32514.1]
  N5910_03910 [UXH32438.1]
  N5910_03950 [UXH32443.1]
  N5910_03790 (fragment) [UXH32416.1]
  N5910_03800 [UXH32418.1]
  N5910_03825 [UXH32423.1]
GT20
  N5910_01555 [UXH32012.1]
GT28
  N5910_01020 [UXH31916.1]
GT66
  N5910_02225 [UXH32131.1]
  N5910_04175 (fragment) [UXH32486.1]
  N5910_00915 [UXH31895.1]
  N5910_04170 (fragment) [UXH32485.1]
  N5910_02220 [UXH32130.1]
  N5910_04165 (fragment) [UXH32484.1]
GT81
  N5910_09155 [UXH31683.1]